PTPRD
Organism: Macaca mulatta

Receptors in cell-cell communication lists:
- IL1RAP (Interleukin-1 receptor accessory protein): listed by ConnectomeDB2025; inferred from the human pair; PMID 22357843, 25908590
- IL1RAPL1: listed by ConnectomeDB2025; inferred from the human pair; PMID 21926414, 25908590
- LRRC4B: listed by ConnectomeDB2025; inferred from the human pair; PMID 23345436
- NLGN3 (Neuroligin-3 (Fragment)): listed by ConnectomeDB2025; inferred from the human pair; PMID 33758193
- SLITRK1: listed by ConnectomeDB2025; inferred from the human pair; PMID 23345436
- SLITRK2: listed by ConnectomeDB2025; inferred from the human pair; PMID 23345436, 25989451
- SLITRK3: listed by ConnectomeDB2025; inferred from the human pair; PMID 23345436